Organism: Paranoxybacillus vitaminiphilus. Proteins placed by automatic annotation (unreviewed entries).

Sub-pathway: phenylpyruvate from prephenate
Step 1 of 1: prephenate dehydratase (EC 4.2.1.51). Genes: pheA (B0I26_103364, A0A327YLM3)
  prephenate + H(+) = 3-phenylpyruvate + CO2 + H2O [RHEA:21648]

Pathway: L-phenylalanine biosynthesis (amino-acid biosynthesis) in Paranoxybacillus vitaminiphilus.
